Pathway: RNA degradation - Sulfuriferula nivalis
KEGG pathway sniv03018
Organism: Sulfuriferula nivalis (Prokaryotes > Bacteria > Betaproteobacteria > Sulfuriferula)
Projected from a reference pathway through KEGG orthologs, so not all of it need apply to this organism.
Only part of this genome's gene assignments is listed here.
Class: Genetic Information Processing > Folding, sorting and degradation

[Genes]
- ppk (SFSGTM_19720): polyphosphate kinase [K00937; EC 2.7.4.1]
- pnp (SFSGTM_08280): polyribonucleotide nucleotidyltransferase [K00962; EC 2.7.7.8]
- pcnB (SFSGTM_19640): poly(A) polymerase [K00970; EC 2.7.7.19]
- eno (SFSGTM_22690): enolase 1/2/3 [K01689; EC 4.2.1.11]
- rho (SFSGTM_27510): transcription termination factor Rho [K03628]
- recQ (SFSGTM_21490): ATP-dependent DNA helicase RecQ [K03654; EC 5.6.2.4]
- dnaK (SFSGTM_18150): molecular chaperone DnaK [K04043]
- groL (SFSGTM_02530): chaperonin GroEL [K04077; EC 5.6.1.7]
- rne (SFSGTM_10000): ribonuclease E [K08300; EC 3.1.26.12]
- rhlE-2 (SFSGTM_06090): ATP-dependent RNA helicase RhlE [K11927; EC 5.6.2.7]
- rhlE1 (SFSGTM_08190): ATP-dependent RNA helicase RhlE [K11927; EC 5.6.2.7]
- rnr (SFSGTM_07200): ribonuclease R [K12573; EC 3.1.13.1]
